Predicted complex DNAI3-GORASP1
Organism: Homo sapiens
Complex Portal accession: CPX-24199

Components:
1. DNAI3 (Dynein axonemal intermediate chain 3, UniProt Q8IWG1)
2. GORASP1 (Golgi reassembly-stacking protein 1, UniProt Q9BQQ3)

hu.MAP: huMAP3_04631.1
Evidence: machine learning method evidence used in automatic assertion (ECO:0008004)